Organism: Rattus norvegicus (translated from human by orthology)

Regulation collected from pathway and interaction resources:
- Phosphorylation at Ser155 by Akt1 [HPRD, PhosphoSite, SIGNOR, Sparser, phosphoELM; PMID 24291004, 27997540]; A6JJR8 [PhosphoSite]
- Phosphorylation at Thr171 by Mapk1 [PhosphoSite]; Gsk3a [PhosphoSite]
- Phosphorylation at Ser224 by Cdk2 [SIGNOR; PMID 9199329]; Sgk1 [SIGNOR; PMID 23650397]; Cdk5 [HPRD, PhosphoSite, SIGNOR, phosphoELM; PMID 17440046]; Cdk2 [SIGNOR; PMID 9199329]; A6JJR8 [KEA, PhosphoSite; PMID 17570479]; F7FJ32 [SIGNOR; PMID 23650397]
- Dephosphorylation at Ser232 by Ppp5c [SIGNOR; PMID 19586900]
- Phosphorylation at Ser232 by A6JJR8 [HPRD, KEA, NCI-PID, PhosphoSite, SIGNOR, phosphoELM; PMID 17570479, 15817653, 20660302]; Mapk14 [SIGNOR; PMID 15817653, 20660302]; Cdk5 [HPRD, PhosphoSite, REACH, SIGNOR, phosphoELM; PMID 17440046, 19406955]; Cdk2 [REACH, SIGNOR; PMID 16002560, 9199329]; Cdk2 [SIGNOR; PMID 9199329]; Sgk1 [SIGNOR; PMID 23650397]; F7FJ32 [SIGNOR; PMID 23650397]; A0A8I5ZS45 [SIGNOR; PMID 19586900]
- Phosphorylation at Ser246 by Mapk8 [HPRD, KEA, NCI-PID, PhosphoSite, SIGNOR, Sparser, phosphoELM; PMID 12351702, 18669648, 9199329, 18337589, 23871663, 25159466, 9482836]; D4A5V8 [HPRD, KEA, NCI-PID, PhosphoSite, Sparser, phosphoELM; PMID 12351702, 9199329, 18337589, 19906238, 9482836]; Mapk1 [HPRD, KEA, PhosphoSite, SIGNOR, phosphoELM; PMID 12351702, 18669648, 9199329]; Mapk3 [HPRD, PhosphoSite, SIGNOR, phosphoELM; PMID 9199329]; Mapk1 [PhosphoSite, SIGNOR; PMID 9199329]; Mapk8 [PhosphoSite, SIGNOR; PMID 12351702]; Cdk5 [HPRD, PhosphoSite, REACH, Sparser, phosphoELM; PMID 32272677]; A6JJR8 [HPRD, KEA, PhosphoSite, phosphoELM; PMID 17570479]; Mapk9 [PhosphoSite]; Mapk11 [HPRD, PhosphoSite, phosphoELM]; Mapk6 [HPRD, PhosphoSite, phosphoELM]; A6KRD4 [HPRD, PhosphoSite, phosphoELM]; Mapk7 [HPRD, PhosphoSite, phosphoELM]; Mapk15 [HPRD, PhosphoSite, phosphoELM]; Nlk [HPRD, PhosphoSite, phosphoELM]; Nlkl1 [HPRD, PhosphoSite, phosphoELM]
- Phosphorylation at Ser424 by Gsk3b [SIGNOR; PMID 18838540]
- Phosphorylation at Ser527 by Prkdc [HPRD, KEA, SIGNOR, phosphoELM; PMID 17570479, 9038175]

Target: Nr3c1
Identifier: P06536
Protein name: Glucocorticoid receptor